AMP biosynthesis via de novo pathway in Brevundimonas aurantiaca

Class: Purine metabolism. Proteins placed by automatic annotation (unreviewed entries).

Sub-pathway: AMP from IMP
Step 1 of 2: adenylosuccinate synthase (EC 6.3.4.4). Genes: purA (GGQ93_002100, A0A7W9F8R5)
  IMP + L-aspartate + GTP = N(6)-(1,2-dicarboxyethyl)-AMP + GDP + phosphate + 2 H(+) [RHEA:15753]
Step 2 of 2: adenylosuccinate lyase (EC 4.3.2.2). Genes: GGQ93_000344 (A0A7W9C3W8)
  N(6)-(1,2-dicarboxyethyl)-AMP = fumarate + AMP [RHEA:16853]
  (2S)-2-[5-amino-1-(5-phospho-beta-D-ribosyl)imidazole-4-carboxamido]succinate = 5-amino-1-(5-phospho-beta-D-ribosyl)imidazole-4-carboxamide + fumarate [RHEA:23920]
